Porphyrin metabolism - Vibrio campbellii ATCC BAA-1116
KEGG pathway vha00860
Organism: Vibrio campbellii ATCC BAA-1116 (Prokaryotes > Bacteria > other Gammaproteobacteria > Vibrio)
Derived from the reference map by orthology, which does not show that the pathway is active here.
Class: Metabolism > Metabolism of cofactors and vitamins

Porphyrins are a group of chemical compounds with the backbone ring structure consisting of four linked pyrrole units. Metal complexes of porphyrins, as well as those of corrinoids with the one-carbon shorter ring structure, play important biological roles. They include iron-containing heme, magnesium-containing chlorophyll, nickel-containing coenzyme F430 and cobalt-containing cobamide (such as vitamin B12 coenzyme) as shown in this map.

Heme biosynthesis, plants and bacteria, glutamate => heme (module M00121, complete in this genome):
(1) L-Glutamate => L-Glutamyl-tRNA(Glu). tRNA(Glu) + L-Glutamate + ATP <=> L-Glutamyl-tRNA(Glu) + Diphosphate + AMP (R05578, EC 6.1.1.17). Catalysed by glutamyl-tRNA synthetase: VIBHAR_01271.
(2) L-Glutamyl-tRNA(Glu) => (S)-4-Amino-5-oxopentanoate. L-Glutamyl-tRNA(Glu) + NADPH + H+ <=> (S)-4-Amino-5-oxopentanoate + tRNA(Glu) + NADP+ (R04109, EC 1.2.1.70). Catalysed by glutamyl-tRNA reductase: VIBHAR_01249.
(3) (S)-4-Amino-5-oxopentanoate => 5-Aminolevulinate. 5-Aminolevulinate <=> (S)-4-Amino-5-oxopentanoate (R02272, EC 5.4.3.8). Catalysed by glutamate-1-semialdehyde 2,1-aminomutase: VIBHAR_03417.
(4) 5-Aminolevulinate => Porphobilinogen. 2 5-Aminolevulinate <=> Porphobilinogen + 2 H2O (R00036, EC 4.2.1.24). Catalysed by porphobilinogen synthase: VIBHAR_00570.
(5) Porphobilinogen => Hydroxymethylbilane. 4 Porphobilinogen + H2O <=> Hydroxymethylbilane + 4 Ammonia (R00084, EC 2.5.1.61). Catalysed by hydroxymethylbilane synthase: VIBHAR_00314.
(6) Hydroxymethylbilane => Uroporphyrinogen III. Hydroxymethylbilane <=> Uroporphyrinogen III + H2O (R03165, EC 4.2.1.75). Catalysed by uroporphyrinogen-III synthase: VIBHAR_00315.
(7) Uroporphyrinogen III => Coproporphyrinogen III. Uroporphyrinogen III <=> Coproporphyrinogen III + 4 CO2 (R03197, EC 4.1.1.37). Catalysed by uroporphyrinogen decarboxylase: VIBHAR_00219.
(8) Coproporphyrinogen III => Protoporphyrinogen IX. Coproporphyrinogen III + Oxygen <=> Protoporphyrinogen IX + 2 CO2 + 2 H2O (R03220, EC 1.3.3.3). Catalysed by coproporphyrinogen III oxidase: VIBHAR_00383. Alternatively: Coproporphyrinogen III + 2 S-Adenosyl-L-methionine <=> Protoporphyrinogen IX + 2 CO2 + 2 L-Methionine + 2 5'-Deoxyadenosine (R06895, EC 1.3.98.3). Catalysed by oxygen-independent coproporphyrinogen III oxidase: VIBHAR_00581.
(9) Protoporphyrinogen IX => Protoporphyrin. Protoporphyrinogen IX + 3 Quinone <=> Protoporphyrin + 3 Hydroquinone (R09489, EC 1.3.5.3). Catalysed by menaquinone-dependent protoporphyrinogen oxidase: VIBHAR_00463.
(10) Protoporphyrin => Heme. Protoporphyrin + Fe2+ <=> Heme + 2 H+ (R00310, EC 4.98.1.1). Catalysed by protoporphyrin/coproporphyrin ferrochelatase: VIBHAR_01329.

Cobalamin biosynthesis, cobyrinate a,c-diamide => cobalamin (module M00122, complete in this genome):
(1) Cob(II)yrinate a,c diamide => Adenosyl cobyrinate a,c diamide. 2 ATP + 2 Cob(II)yrinate a,c diamide + [Reduced NADPH---hemoprotein reductase] <=> 2 Triphosphate + 2 Adenosyl cobyrinate a,c diamide + [Oxidized NADPH---hemoprotein reductase] (R12184, EC 2.5.1.17). Catalysed by cob(I)alamin adenosyltransferase: VIBHAR_02922.
(2) Adenosyl cobyrinate a,c diamide => Adenosyl cobyrinate hexaamide. Adenosyl cobyrinate a,c diamide + 4 L-Glutamine + 4 ATP + 4 H2O <=> Adenosyl cobyrinate hexaamide + 4 L-Glutamate + 4 Orthophosphate + 4 ADP (R05225, EC 6.3.5.10). Catalysed by adenosylcobyric acid synthase: VIBHAR_05724.
(3) Adenosyl cobyrinate hexaamide => Adenosyl cobinamide. ATP + Adenosyl cobyrinate hexaamide + (R)-1-Aminopropan-2-ol <=> ADP + Orthophosphate + Adenosyl cobinamide (R07302, EC 6.3.1.10). Catalysed by adenosylcobinamide-phosphate synthase: VIBHAR_00922.
(4) Adenosyl cobinamide => Adenosyl cobinamide phosphate. Adenosyl cobinamide + ATP <=> Adenosyl cobinamide phosphate + ADP (R05221, EC 2.7.1.156). Catalysed by adenosylcobinamide kinase / adenosylcobinamide-phosphate guanylyltransferase: VIBHAR_02128. Alternatively: Adenosyl cobinamide + GTP <=> Adenosyl cobinamide phosphate + GDP (R06558, EC 2.7.1.156). Catalysed by adenosylcobinamide kinase / adenosylcobinamide-phosphate guanylyltransferase: VIBHAR_02128.
* Alternative to steps 3-4: Adenosyl cobyrinate hexaamide => Adenosyl cobinamide phosphate. Adenosyl cobyrinate hexaamide + D-1-Aminopropan-2-ol O-phosphate + ATP <=> Adenosyl cobinamide phosphate + ADP + Orthophosphate (R06529, EC 6.3.1.10). Catalysed by adenosylcobinamide-phosphate synthase: VIBHAR_00922.
(5) Adenosyl cobinamide phosphate => Adenosine-GDP-cobinamide. Adenosyl cobinamide phosphate + GTP <=> Adenosine-GDP-cobinamide + Diphosphate (R05222, EC 2.7.7.62). Catalysed by adenosylcobinamide kinase / adenosylcobinamide-phosphate guanylyltransferase: VIBHAR_02128.
(6) New starting compound: Dimethylbenzimidazole => N1-(5-Phospho-alpha-D-ribosyl)-5,6-dimethylbenzimidazole. Nicotinate D-ribonucleotide + Dimethylbenzimidazole <=> Nicotinate + N1-(5-Phospho-alpha-D-ribosyl)-5,6-dimethylbenzimidazole + H+ (R04148, EC 2.4.2.21). Catalysed by nicotinate-nucleotide--dimethylbenzimidazole phosphoribosyltransferase: VIBHAR_02126.
(7) N1-(5-Phospho-alpha-D-ribosyl)-5,6-dimethylbenzimidazole => alpha-Ribazole. N1-(5-Phospho-alpha-D-ribosyl)-5,6-dimethylbenzimidazole + H2O <=> alpha-Ribazole + Orthophosphate (R04594, EC 3.1.3.73). Catalysed by alpha-ribazole phosphatase: VIBHAR_02129.
(8) Adenosine-GDP-cobinamide + alpha-Ribazole => Cobamide coenzyme. Cobamide coenzyme + GMP <=> Adenosine-GDP-cobinamide + alpha-Ribazole (R05223, EC 2.7.8.26). Catalysed by adenosylcobinamide-GDP ribazoletransferase: VIBHAR_02127.

Siroheme biosynthesis, glutamyl-tRNA => siroheme (module M00846, partly present):
(1) L-Glutamyl-tRNA(Glu) => (S)-4-Amino-5-oxopentanoate. Reaction R04109 (VIBHAR_01249), as in step 2 of module M00121.
(2) (S)-4-Amino-5-oxopentanoate => 5-Aminolevulinate. Reaction R02272 (VIBHAR_03417), as in step 3 of module M00121.
(3) 5-Aminolevulinate => Porphobilinogen. Reaction R00036 (VIBHAR_00570), as in step 4 of module M00121.
(4) Porphobilinogen => Hydroxymethylbilane. Reaction R00084 (VIBHAR_00314), as in step 5 of module M00121.
(5) Hydroxymethylbilane => Uroporphyrinogen III. Reaction R03165 (VIBHAR_00315), as in step 6 of module M00121.
(6) Uroporphyrinogen III => Precorrin 2. 2 S-Adenosyl-L-methionine + Uroporphyrinogen III <=> 2 S-Adenosyl-L-homocysteine + Precorrin 2 (R03194, EC 2.1.1.107). Catalysed by uroporphyrin-III C-methyltransferase: VIBHAR_00765, VIBHAR_05583; uroporphyrin-III C-methyltransferase: VIBHAR_00316.
(7) Precorrin 2 => Sirohydrochlorin. Precorrin 2 + NAD+ <=> Sirohydrochlorin + NADH + H+ (R03947, EC 1.3.1.76). Catalysed by precorrin-2 dehydrogenase: VIBHAR_02359.
(8) Sirohydrochlorin => Siroheme. Reaction R02864. No gene is listed for this step.

Further reactions:
* Coproporphyrin III => Fe-coproporphyrin III. Fe-coproporphyrin III + 2 H+ <=> Coproporphyrin III + Fe2+ (R11329, EC 4.99.1.9). Catalysed by protoporphyrin/coproporphyrin ferrochelatase: VIBHAR_01329.
* Cob(I)yrinate a,c diamide => Adenosyl cobyrinate a,c diamide. Cob(I)yrinate a,c diamide + ATP <=> Adenosyl cobyrinate a,c diamide + Triphosphate (R05220, EC 2.5.1.17). Catalysed by cob(I)alamin adenosyltransferase: VIBHAR_02922.
* Uroporphyrinogen I => Coproporphyrinogen I. Uroporphyrinogen I <=> Coproporphyrinogen I + 4 CO2 (R04972, EC 4.1.1.37). Catalysed by uroporphyrinogen decarboxylase: VIBHAR_00219.
* Fe2+ => Fe3+. Oxygen + 4 Fe2+ + 4 H+ <=> 4 Fe3+ + 2 H2O (R00078, EC 1.16.3.1). Catalysed by bacterioferritin: VIBHAR_00052.
* Heme => Heme O. Heme + H2O + trans,trans-Farnesyl diphosphate <=> Heme O + Diphosphate (R07411, EC 2.5.1.141). Catalysed by heme o synthase: VIBHAR_05495, VIBHAR_06264.
* Heme O => Heme A. Heme O + H2O + 2 Acceptor <=> Heme A + 2 Reduced acceptor (R07412, EC 1.17.99.9). Catalysed by heme a synthase: VIBHAR_06265.
* Heme => Biliverdin-IX-delta + Fe2+. Heme + 3 Reduced acceptor + 3 Oxygen <=> Biliverdin-IX-delta + CO + Fe2+ + 3 Acceptor + 3 H2O (R11816, EC 1.14.99.58). Catalysed by heme oxygenase (biliverdin-IX-beta and delta-forming): VIBHAR_05247.
* Heme => Biliverdin-IX-beta + Fe2+. Heme + 3 Reduced acceptor + 3 Oxygen <=> Biliverdin-IX-beta + CO + Fe2+ + 3 Acceptor + 3 H2O (R11817, EC 1.14.99.58). Catalysed by heme oxygenase (biliverdin-IX-beta and delta-forming): VIBHAR_05247.
* Cob(I)alamin => Cobamide coenzyme. ATP + Cob(I)alamin <=> Triphosphate + Cobamide coenzyme (R01492, EC 2.5.1.17). Catalysed by cob(I)alamin adenosyltransferase: VIBHAR_02922.
* Cobinamide => Adenosyl cobinamide. ATP + Cobinamide <=> Triphosphate + Adenosyl cobinamide (R07268, EC 2.5.1.17). Catalysed by cob(I)alamin adenosyltransferase: VIBHAR_02922.

Compounds on the reference map, across all species:
L-Glutamate; Heme; Glycine; L-Threonine; Cobamide coenzyme; 5-Aminolevulinate; Bilirubin; Biliverdin; Cytochrome c; Cob(II)alamin; Siroheme; Cob(I)alamin; Porphobilinogen; Aquacob(III)alamin; Hydroxymethylbilane; Uroporphyrinogen III; Protoporphyrinogen IX; Hemoglobin; Chlorophyllide; Protoporphyrin; Precorrin 2; Uroporphyrin III; 4,5-Dioxopentanoate; Cyanocobalamin; Protochlorophyllide; L-Glutamyl-tRNA(Glu); Transferrin[Fe(II)]2; Dimethylbenzimidazole; Transferrin[Fe(III)]2; (R)-1-Aminopropan-2-ol; Coproporphyrinogen III; Aminoimidazole ribotide; Magnesium protoporphyrin; (S)-4-Amino-5-oxopentanoate; D-1-Aminopropan-2-ol O-phosphate; Magnesium protoporphyrin monomethyl ester; N1-(5-Phospho-alpha-D-ribosyl)-5,6-dimethylbenzimidazole; Chlorophyll a; Chlorophyll b; Uroporphyrinogen I; Uroporphyrin I; Coproporphyrinogen I; Coproporphyrin I; Coproporphyrin III; Precorrin 3A; Cobyrinate; Cobinamide; alpha-Ribazole; Coenzyme F430; Sirohydrochlorin; Apoferritin; Apotransferrin; Oxyhemoglobin; Myoglobin; Cytochrome a; Catalase; Peroxidase; (3Z)-Phycocyanobilin; Bilirubin beta-diglucuronide; L-Urobilinogen; I-Urobilinogen; D-Urobilinogen; L-Urobilin; Urobilin; D-Urobilin; Pheophytin a; Bacteriopheophytin; (3Z)-Phycoerythrobilin; (3Z)-Phytochromobilin; Precorrin 6Y; Precorrin 6X; Hydrogenobyrinate; Precorrin 3B; Precorrin 4; Precorrin 8X; Precorrin 5; Hydrogenobyrinate a,c diamide; Cob(II)yrinate a,c diamide; Cob(I)yrinate a,c diamide; Adenosyl cobyrinate a,c diamide; Adenosyl cobyrinate hexaamide; Adenosyl cobinamide; Adenosyl cobinamide phosphate; Adenosine-GDP-cobinamide; Bacteriochlorophyll a; Bacteriochlorophyll b; Cobalt-sirohydrochlorin; Cobalt-precorrin 4; Cobalt-precorrin 6; Cobalt-dihydro-precorrin 6; Cobalt-precorrin 8; 15,16-Dihydrobiliverdin; 13(1)-Hydroxy-magnesium-protoporphyrin IX 13-monomethyl ester; 13(1)-Oxo-magnesium-protoporphyrin IX 13-monomethyl ester; Divinylprotochlorophyllide; Divinyl chlorophyllide a; Divinylchlorophyll a; Zn-Bacteriochlorophyll a; L-Threonine O-3-phosphate; Fe2+; Fe3+; Heme A; Heme O; Cobalt-precorrin 5A; Cobalt-precorrin 5B; Cobalt-precorrin 7; 7(1)-Hydroxychlorophyllide a; Chlorophyllide b; Cobalt-factor III; Pheophorbide a; Red chlorophyll catabolite; Pyropheophorbide a; Primary fluorescent chlorophyll catabolite; 7(1)-Hydroxychlorophyll a; 3-Vinylbacteriochlorophyllide a; 3-Hydroxyethylbacteriochlorophyllide a; 3-Hydroxyethylchlorophyllide a; Bacteriochlorophyllide a; Bacteriochlorophyllide b; 8-Ethyl-12-methyl-3-vinylbacteriochlorophyllide d; Bacteriochlorophyllide d; Bacteriochlorophyllide c; Bacteriochlorophyll d; Bacteriochlorophyll c; Ferritin; 5-Oxo-delta-bilirubin; Geranylgeranyl bacteriochlorophyllide a; Fe-coproporphyrin III; 8,12-Diethyl-3-vinylbacteriochlorophyllide d; 12-Ethyl-8-propyl-3-vinylbacteriochlorophyllide d; 12-Ethyl-8-isobutyl-3-vinylbacteriochlorophyllide d; 8-Ethyl-12-methylbacteriochlorophyllide d; 8,12-Diethylbacteriochlorophyllide d; 12-Ethyl-8-propylbacteriochlorophyllide d; 12-Ethyl-8-isobutylbacteriochlorophyllide d; Geranylgeranyl bacteriochlorophyllide b; Nickel-sirohydrochlorin; Nickel-sirohydrochlorin a,c-diamide; 15,17(3)-Seco-F430-17(3)-acid; Bacteriochlorophyllide e; Biliverdin-IX-delta; Biliverdin-IX-beta; 5-Hydroxybenzimidazole; 12,18-Didecarboxysiroheme; Dihydro-heme d1; Heme d1; 5-Methoxybenzimidazole; 5-Methoxy-6-methylbenzimidazole

Modules complete in this genome:
* Heme biosynthesis, plants and bacteria, glutamate => heme (M00121)
* Cobalamin biosynthesis, cobyrinate a,c-diamide => cobalamin (M00122)

Related pathways:
* Purine metabolism; Alanine, aspartate and glutamate metabolism; Glycine, serine and threonine metabolism; Riboflavin metabolism
